[NiFe] hydrogenase maturation in Candidatus Uabimicrobium amorphum

Class: Protein modification. Proteins placed by automatic annotation (unreviewed entries).

Member. Genes: UABAM_06674 (A0A5S9IU96)
  C-terminal L-cysteinyl-[HypE protein] + carbamoyl phosphate + ATP + H2O = C-terminal S-carboxamide-L-cysteinyl-[HypE protein] + AMP + phosphate + diphosphate + H(+) [RHEA:55636]
